A KEGG organism pathway
Organism: Rugamonas sp. DEMB1 (Prokaryotes > Bacteria > Betaproteobacteria > Rugamonas)
The steps and any description are KEGG's general ones. This genome's genes are matched to them by orthology.

Reactions:
Malonyl-CoA + Acyl-carrier protein => Malonyl-[acyl-carrier protein]. Malonyl-CoA + Acyl-carrier protein <=> CoA + Malonyl-[acyl-carrier protein] (R01626, EC 2.3.1.39). Catalysed by [acyl-carrier-protein] S-malonyltransferase: fabD (QC826_09195), QC826_17170.
Apo-[acyl-carrier protein] => Acyl-carrier protein. CoA + Apo-[acyl-carrier protein] <=> Adenosine 3',5'-bisphosphate + Acyl-carrier protein (R01625, EC 2.7.8.7). Catalysed by holo-[acyl-carrier protein] synthase: acpS (QC826_09275).

Other genes on the map:
acpP (QC826_09205): acyl carrier protein [K02078]

The pathway described above: Mycolic acid biosynthesis - Rugamonas sp. DEMB1
KEGG pathway rug00074
Class: Metabolism > Lipid metabolism

Mycolic acids are alpha-alkyl, beta-hydroxy long-chain fatty acids, which are essential components of the cell walls of mycobacteria and related bacteria such as Nocardia and Rhodococcus. The structures of mycolic acids are composed of a meromycolic chain and an alpha-branch. Functional groups and carbon chain lengths vary depending on the genus, species and strain levels of bacteria. Corynebacteria also synthesize mycolic acids, called corynomycolic acids, which are shorter and less modified than mycobacterial mycolic acids. In mycobacteria, the biosynthetic pathway starts with de novo synthesis and elongation of fatty acids by FAS I and FAS II, respectively. FAS II products undergo further elongation, desaturation and modification to produce meromycolic acids, while carboxylation of very-long-chain acyl-CoA further elongated by FAS I yields carboxyacyl-CoA (alpha-branch). Mycolic beta-ketoester formed by condensation of the activated meromycolic chain and the carboxylated acyl chain, upon reduction, leads to the mature mycolate, TMM (trehalose monomycolate). Mycolyltransferase (Ag85) then catalyzes the transfer of a mycolate from TMM to the cell wall arabinogalactan and to other TMMs to form mAGP and TDM (trehalose dimycolate), respectively.
